Organism: Asanoa ishikariensis. Proteins placed by automatic annotation (unreviewed entries).

Sub-pathway: sn-glycerol 3-phosphate from glycerol
Step 1 of 1: glycerol kinase (EC 2.7.1.30). Genes: glpK (SAMN05421684_3348, A0A1H3R1C6), glpK (SAMN05421684_5553, A0A1H3TFU0)
  glycerol + ATP = sn-glycerol 3-phosphate + ADP + H(+) [RHEA:21644]

Pathway: glycerol degradation via glycerol kinase pathway (polyol metabolism) in Asanoa ishikariensis.
